Fatty acid activation in Gordonia sputi NBRC 100414
Subsystem of EMBL GEMs Gordonia sputi NBRC 100414, a genome-scale metabolic model of Gordonia sputi NBRC 100414. It holds 5 reactions and 11 genes.
The model file names no subsystems; reactions are grouped by the subsystem or pathway that their identifiers have in BiGG, VMH, KEGG or MetaCyc, so a group may be only a fragment of its pathway.

- ATP + Coenzyme A + Hexadecanoate (n-C16:0) => AMP + Palmitoyl-CoA (n-C16:0CoA) + Diphosphate in the cytosol. Fatty acid  CoA ligase  hexadecanoate (EC 6.2.1.3), encoded by WP_005202163.1 or WP_005203387.1 or WP_005204712.1 or WP_005204748.1 or WP_005206594.1 or WP_005206647.1 or WP_005207295.1 or WP_005207936.1 or WP_039855478.1 or WP_039856556.1.
- ATP + Coenzyme A + Hexadecenoate (n-C16:1) => AMP + Hexadecenoyl-CoA (n-C16:1CoA) + Diphosphate in the cytosol. Fatty acid  CoA ligase  hexadecenoate, encoded by WP_005202163.1 or WP_005204712.1 or WP_005204748.1 or WP_005207295.1 or WP_005207936.1.
- ATP + Coenzyme A + Octadecanoate (n-C18:0) => AMP + Diphosphate + Stearoyl-CoA (n-C18:0CoA) in the cytosol. Fatty acid  CoA ligase  octadecanoate (EC 6.2.1.3), encoded by WP_005202163.1.
- ATP + Coenzyme A + Octadecenoate (n-C18:1) => AMP + Octadecenoyl-CoA (n-C18:1CoA) + Diphosphate in the cytosol. Fatty acid  CoA ligase  octadecenoate, encoded by WP_005202163.1 or WP_005204712.1 or WP_005204748.1 or WP_005207295.1 or WP_005207936.1 or WP_005208847.1.
- ATP + Coenzyme A + Octanoate (n-C8:0) => AMP + Octanoyl-CoA (n-C8:0CoA) + Diphosphate in the cytosol. Fatty-acid--CoA ligase (octanoate) (EC 6.2.1.3), encoded by WP_005202163.1 or WP_005206594.1.

Genes: WP_005202163.1, WP_005203387.1, WP_005204712.1, WP_005204748.1, WP_005206594.1, WP_005206647.1, WP_005207295.1, WP_005207936.1, WP_039855478.1, WP_039856556.1, WP_005208847.1